Arginine biosynthesis in Zunongwangia profunda SM-A87

Genome GCF_000023465.1 (Bacteroidota); 8 of 12 orthologous groups present.

- ArgA, N-acetylglutamate synthase (COG1246; EC 2.3.1.1): ZPR_RS01250 (WP_041579450.1, 149 aa), ZPR_RS02235 (WP_013069977.1, 157 aa), ZPR_RS03580 (WP_013070247.1, 158 aa), ZPR_RS07815 (WP_041578783.1, 152 aa), ZPR_RS16970 (WP_013072984.1, 161 aa)
  L-glutamate + acetyl-CoA = N-acetyl-L-glutamate + CoA + H(+)
- ArgC, N-acetyl-gamma-glutamylphosphate reductase (COG0002; EC 1.2.1.38): ZPR_RS13270 (WP_013072213.1, 320 aa)
  N-acetyl-L-glutamate 5-semialdehyde + phosphate + NADP(+) = N-acetyl-L-glutamyl 5-phosphate + NADPH + H(+)
- ArgD, Acetylornithine aminotransferase (COG4992; EC 2.6.1.11;EC 2.6.1.17): ZPR_RS07925 (WP_013071147.1, 395 aa), ZPR_RS08805 (WP_013071284.1, 414 aa), ZPR_RS13260 (WP_013072211.1, 378 aa)
  N(2)-acetyl-L-ornithine + 2-oxoglutarate = N-acetyl-L-glutamate 5-semialdehyde + L-glutamate; N-succinyl-(2S,6S)-2,6-diaminopimelate + 2-oxoglutarate = (S)-2-succinylamino-6-oxoheptanedioate + L-glutamate
- ArgE, Acetylornithine deacetylase (COG0624; EC 3.5.1.16): ZPR_RS20270 (WP_013073648.1, 462 aa)
  N(2)-acetyl-L-ornithine + H2O = L-ornithine + acetate
- CarA, Carbamoylphosphate synthase small subunit (COG0505; EC 6.3.5.5): ZPR_RS18210 (WP_013073238.1, 370 aa)
  hydrogencarbonate + L-glutamine + 2 ATP + H2O = carbamoyl phosphate + L-glutamate + 2 ADP + phosphate + 2 H(+)
- CarB, Carbamoylphosphate synthase large subunit (COG0458; EC 6.3.5.5): ZPR_RS09720 (WP_013071476.1, 950 aa)
  hydrogencarbonate + L-glutamine + 2 ATP + H2O = carbamoyl phosphate + L-glutamate + 2 ADP + phosphate + 2 H(+)
- ArgF, Ornithine carbamoyltransferase (COG0078; EC 2.1.3.3): ZPR_RS13255 (WP_013072210.1, 315 aa)
  carbamoyl phosphate + L-ornithine = L-citrulline + phosphate + H(+)
- ArgG, Argininosuccinate synthase (COG0137; EC 6.3.4.5): ZPR_RS13275 (WP_013072214.1, 393 aa)
  L-citrulline + L-aspartate + ATP = 2-(N(omega)-L-arginino)succinate + AMP + diphosphate + H(+)
Not found in this genome: ArgJ (COG1364), ArgB (COG0548), ArgD (COG0160), ArgH (COG0165)
